Organism: Tripterygium wilfordii
Source: MapMan bin assignment (PLAZA 5.0)

Genes assigned to this bin (3):
- TWI34G0724
- TWI63G0210
- TWI63G1422

MapMan bin: Protein homeostasis > protein quality control > Hsp60 chaperone system > Hsp60-co-chaperone (Hsp20)
Identifier: 19.1.7.2
Parent bin: Protein homeostasis > protein quality control > Hsp60 chaperone system
